Prephenate biosynthesis in Vibrio albus

Class: Metabolic intermediate biosynthesis. Proteins placed by automatic annotation (unreviewed entries).

Sub-pathway: prephenate from chorismate
Step 1 of 1: chorismate mutase (EC 5.4.99.5); prephenate dehydrogenase (EC 1.3.1.12). Genes: tyrA (DI392_03175, A0A2U3BES7)
  chorismate = prephenate [RHEA:13897]
  prephenate + NAD(+) = 3-(4-hydroxyphenyl)pyruvate + CO2 + NADH [RHEA:13869]
Step 1 of 1: chorismate mutase (EC 5.4.99.5); prephenate dehydratase (EC 4.2.1.51). Genes: pheA (DI392_16940, A0A2U3B5U2)
  chorismate = prephenate [RHEA:13897]
  prephenate + H(+) = 3-phenylpyruvate + CO2 + H2O [RHEA:21648]
